Coenzyme A biosynthesis in Brassica oleracea var. oleracea

Class: Cofactor biosynthesis. Proteins placed by automatic annotation (unreviewed entries).

Sub-pathway: CoA from (R)-pantothenate
Step 1 of 5: pantothenate kinase (EC 2.7.1.33). Genes: Bo1g010640 (A0A0D3A2N9)
  (R)-pantothenate + ATP = (R)-4'-phosphopantothenate + ADP + H(+) [RHEA:16373]
  (R)-4'-phosphopantothenate + H2O = (R)-pantothenate + phosphate [RHEA:68332]
  (R)-4'-phosphopantetheine + H2O = (R)-pantetheine + phosphate [RHEA:68328]
  (R)-4'-phosphopantetheine sulfonate + H2O = (R)-pantetheine sulfonate + phosphate [RHEA:68336]
Step 1 of 5: pantothenate kinase (EC 2.7.1.33). Genes: Bo00911s050 (A0A0D2ZS61)
  (R)-pantothenate + ATP = (R)-4'-phosphopantothenate + ADP + H(+) [RHEA:16373]
  (R)-4'-phosphopantetheine sulfonate + H2O = (R)-pantetheine sulfonate + phosphate [RHEA:68336]
  (R)-4'-phosphopantothenate + H2O = (R)-pantothenate + phosphate [RHEA:68332]
  (R)-4'-phosphopantetheine + H2O = (R)-pantetheine + phosphate [RHEA:68328]
